# Glyma.01G183700 targets

Organism: Glycine max
Source: PlantRegMap
Method: promoter motif matches that lie in conserved elements or pass the FunTFBS conservation filter

Targets with a functional binding site (FunTFBS) (20):
Glyma.06G146100, Glyma.04G018500, Glyma.11G126400, Glyma.02G260800, Glyma.17G230900, Glyma.10G224400, Glyma.18G263100, Glyma.18G006800, Glyma.18G213500, Glyma.08G284900, Glyma.04G219700, Glyma.16G036200, Glyma.02G063700, Glyma.12G149500, Glyma.18G055200, Glyma.08G005700, Glyma.10G213800, Glyma.06G028700, Glyma.18G168900, Glyma.13G298000

Targets with a motif in a conserved element (168):
Glyma.U031900 Glyma.15G006100 Glyma.09G207400 Glyma.15G135300 Glyma.13G093500 Glyma.04G213500 Glyma.08G029900 Glyma.19G072300 Glyma.01G051000 Glyma.13G011600 Glyma.06G026700 Glyma.17G073500 Glyma.05G072500 Glyma.14G086300 Glyma.U014900 Glyma.11G240200 Glyma.11G050900 Glyma.06G122900 Glyma.17G185500 Glyma.15G120900 Glyma.13G286700 Glyma.U015800 Glyma.10G222200 Glyma.18G176000 Glyma.12G207000
Glyma.03G161900 Glyma.06G291500 Glyma.16G014100 Glyma.16G109300 Glyma.04G029600 Glyma.05G097500 Glyma.13G352600 Glyma.05G006500 Glyma.11G187100 Glyma.07G145200 Glyma.20G054700 Glyma.02G308800 Glyma.08G214600 Glyma.16G129100 Glyma.03G154700 Glyma.08G232900 Glyma.08G069700 Glyma.08G214000 Glyma.03G224000 Glyma.18G298000 Glyma.15G056700 Glyma.04G021000 Glyma.01G153300 Glyma.15G022000 Glyma.14G004100
Glyma.20G128400 Glyma.19G250100 Glyma.13G236500 Glyma.03G007900 Glyma.20G190300 Glyma.08G365100 Glyma.10G246200 Glyma.06G266800 Glyma.09G030500 Glyma.02G248300 Glyma.07G046000 Glyma.18G153500 Glyma.06G204900 Glyma.15G043000 Glyma.12G077800 Glyma.18G233900 Glyma.04G171100 Glyma.01G035500 Glyma.15G039100 Glyma.13G218300 Glyma.18G035800 Glyma.15G081100 Glyma.05G174200 Glyma.08G045800 Glyma.07G181100
Glyma.19G157000 Glyma.16G188000 Glyma.07G215700 Glyma.15G120100 Glyma.11G221800 Glyma.10G200200 Glyma.15G132400 Glyma.07G126400 Glyma.10G039400 Glyma.01G191300 Glyma.07G079300 Glyma.13G011500 Glyma.04G073600 Glyma.20G084300 Glyma.08G357400 Glyma.04G225500 Glyma.12G209700 Glyma.09G218600 Glyma.16G121100 Glyma.03G172400 Glyma.13G010100 Glyma.08G061300 Glyma.11G056700 Glyma.14G128500 Glyma.03G218300
Glyma.04G156100 Glyma.15G133000 Glyma.11G135900 Glyma.20G029600 Glyma.04G026800 Glyma.19G215000 Glyma.16G025000 Glyma.14G092400 Glyma.19G173300 Glyma.13G305400 Glyma.12G050900 Glyma.13G051300 Glyma.12G123900 Glyma.12G207100 Glyma.19G111000 Glyma.19G014900 Glyma.02G035100 Glyma.11G247200 Glyma.06G201500 Glyma.20G238400 Glyma.06G291600 Glyma.17G153200 Glyma.01G005400 Glyma.17G185900 Glyma.20G155300
Glyma.18G297100 Glyma.06G141800 Glyma.14G154200 Glyma.17G213600 Glyma.14G178800 Glyma.13G024100 Glyma.10G194800 Glyma.15G132500 Glyma.17G025700 Glyma.06G200600 Glyma.10G039100 Glyma.06G164700 Glyma.13G156100 Glyma.02G152800 Glyma.09G142600 Glyma.18G155400 Glyma.13G020800 Glyma.17G012100 Glyma.02G173900 Glyma.05G106200 Glyma.04G164200 Glyma.06G031900 Glyma.03G261100 Glyma.06G097400 Glyma.01G014700
Glyma.04G223600 Glyma.02G090500 Glyma.17G185600 Glyma.05G011300 Glyma.06G018000 Glyma.03G156000 Glyma.09G195800 Glyma.17G186100 Glyma.11G039000 Glyma.07G248400 Glyma.01G204000 Glyma.15G093700 Glyma.15G239100 Glyma.04G229000 Glyma.18G182700 Glyma.01G229200 Glyma.13G367300 Glyma.12G046300
